# Folate biosynthesis - Pseudoliparis swirei (Mariana hadal snailfish)
KEGG pathway pswi00790
Organism: Pseudoliparis swirei (Mariana hadal snailfish) (Eukaryotes > Animals > Fishes > other Teleostei)
The steps and any description are KEGG's general ones. This genome's genes are matched to them by orthology.
Class: Metabolism > Metabolism of cofactors and vitamins

[Tetrahydrobiopterin biosynthesis, GTP => BH4 (module M00842, complete in this genome)]
(1) GTP => Formamidopyrimidine nucleoside triphosphate. GTP + H2O <=> Formamidopyrimidine nucleoside triphosphate (R00428, EC 3.5.4.16). Catalysed by GTP cyclohydrolase IA: gch1 (130193048), gch2 (130203404).
(2) Formamidopyrimidine nucleoside triphosphate => 2,5-Diaminopyrimidine nucleoside triphosphate. Formamidopyrimidine nucleoside triphosphate + H2O <=> 2,5-Diaminopyrimidine nucleoside triphosphate + Formate (R05046, EC 3.5.4.16). Catalysed by GTP cyclohydrolase IA: gch1, gch2.
(3) 2,5-Diaminopyrimidine nucleoside triphosphate <=> 2,5-Diamino-6-(5'-triphosphoryl-3',4'-trihydroxy-2'-oxopentyl)-amino-4-oxopyrimidine (R05048, EC 3.5.4.16). Catalysed by GTP cyclohydrolase IA: gch1, gch2.
(4) 2,5-Diamino-6-(5'-triphosphoryl-3',4'-trihydroxy-2'-oxopentyl)-amino-4-oxopyrimidine => 7,8-Dihydroneopterin 3'-triphosphate. 7,8-Dihydroneopterin 3'-triphosphate + H2O <=> 2,5-Diamino-6-(5'-triphosphoryl-3',4'-trihydroxy-2'-oxopentyl)-amino-4-oxopyrimidine (R04639, EC 3.5.4.16). Catalysed by GTP cyclohydrolase IA: gch1, gch2.
(5) 7,8-Dihydroneopterin 3'-triphosphate => 6-Pyruvoyltetrahydropterin. 7,8-Dihydroneopterin 3'-triphosphate <=> 6-Pyruvoyltetrahydropterin + Triphosphate (R04286, EC 4.2.3.12). Catalysed by 6-pyruvoyltetrahydropterin/6-carboxytetrahydropterin synthase: pts (130203489).
(6) 6-Pyruvoyltetrahydropterin => Tetrahydrobiopterin. Tetrahydrobiopterin + 2 NADP+ <=> 6-Pyruvoyltetrahydropterin + 2 NADPH + 2 H+ (R08208, EC 1.1.1.153). Catalysed by sepiapterin reductase: 130204915.

[Molybdenum cofactor biosynthesis, GTP => molybdenum cofactor (module M00880, complete in this genome)]
(1) GTP => (8S)-3',8-Cyclo-7,8-dihydroguanosine 5'-triphosphate. GTP + S-Adenosyl-L-methionine + Reduced acceptor <=> (8S)-3',8-Cyclo-7,8-dihydroguanosine 5'-triphosphate + 5'-Deoxyadenosine + L-Methionine + Acceptor (R09394, EC 4.1.99.22). Catalysed by GTP 3',8-cyclase / cyclic pyranopterin monophosphate synthase: mocs1 (130201086).
(2) (8S)-3',8-Cyclo-7,8-dihydroguanosine 5'-triphosphate => Precursor Z. (8S)-3',8-Cyclo-7,8-dihydroguanosine 5'-triphosphate + H2O <=> Precursor Z + Diphosphate (R11372, EC 4.6.1.17). Catalysed by GTP 3',8-cyclase / cyclic pyranopterin monophosphate synthase: mocs1.
(3) Precursor Z => Molybdopterin. Precursor Z + 2 Thiocarboxy-[sulfur-carrier protein] <=> Molybdopterin + 2 Sulfur-carrier protein (R09395, EC 2.8.1.12). Catalysed by molybdopterin synthase catalytic subunit: 130205491.
(4) Molybdopterin => Adenylated molybdopterin. ATP + Molybdopterin <=> Diphosphate + Adenylated molybdopterin (R09726, EC 2.7.7.75). Catalysed by gephyrin: gphna (130201225), gphnb (130202534).
(5) Adenylated molybdopterin => Molybdoenzyme molybdenum cofactor. Adenylated molybdopterin + Molybdate <=> Molybdoenzyme molybdenum cofactor + AMP + H2O (R09735, EC 2.10.1.1). Catalysed by gephyrin: gphna, gphnb.

[Tetrahydrofolate biosynthesis, GTP => THF (module M00126, partly present)]
(1) GTP => Formamidopyrimidine nucleoside triphosphate. Reaction R00428 (gch1, gch2), as in step 1 of module M00842.
(2) Formamidopyrimidine nucleoside triphosphate => 2,5-Diaminopyrimidine nucleoside triphosphate. Reaction R05046 (gch1, gch2), as in step 2 of module M00842.
(3) 2,5-Diaminopyrimidine nucleoside triphosphate => 2,5-Diamino-6-(5'-triphosphoryl-3',4'-trihydroxy-2'-oxopentyl)-amino-4-oxopyrimidine. Reaction R05048 (gch1, gch2), as in step 3 of module M00842.
(4) 2,5-Diamino-6-(5'-triphosphoryl-3',4'-trihydroxy-2'-oxopentyl)-amino-4-oxopyrimidine => 7,8-Dihydroneopterin 3'-triphosphate. Reaction R04639 (gch1, gch2), as in step 4 of module M00842.
(5) 7,8-Dihydroneopterin 3'-triphosphate => Dihydroneopterin phosphate. Reaction R04638. No gene is listed for this step.
(6) Dihydroneopterin phosphate => 7,8-Dihydroneopterin. Reaction R04621. No gene is listed for this step.
- Alternative to steps 5-6: 7,8-Dihydroneopterin 3'-triphosphate => 7,8-Dihydroneopterin. 7,8-Dihydroneopterin 3'-triphosphate + 3 H2O <=> 7,8-Dihydroneopterin + 3 Orthophosphate (R04620, EC 3.1.3.1). Catalysed by alkaline phosphatase: 130193971, 130193973, alpl (130208797), 130210706.
(7) 7,8-Dihydroneopterin => 6-(Hydroxymethyl)-7,8-dihydropterin. Reaction R03504. No gene is listed for this step.
(8) 6-(Hydroxymethyl)-7,8-dihydropterin => 6-Hydroxymethyl-7,8-dihydropterin diphosphate. Reaction R03503. No gene is listed for this step.
(9) From the product of step 7: 6-(Hydroxymethyl)-7,8-dihydropterin => Dihydropteroate. Reaction R03066. No gene is listed for this step.
(10) From the product of step 8: 6-Hydroxymethyl-7,8-dihydropterin diphosphate => Dihydropteroate. Reaction R03067. No gene is listed for this step.
(11) Dihydropteroate => Dihydrofolate. ATP + Dihydropteroate + L-Glutamate <=> ADP + Orthophosphate + Dihydrofolate (R02237, EC 6.3.2.17). Catalysed by folylpolyglutamate synthase: fpgs (130205110).
(12) Dihydrofolate <=> Tetrahydrofolate. Tetrahydrofolate + NAD+ <=> Dihydrofolate + NADH + H+ (R00936, EC 1.5.1.3). Catalysed by dihydrofolate reductase: zgc:153031 (130195574), dhfr (130196546). Alternatively: Tetrahydrofolate + NADP+ <=> Dihydrofolate + NADPH + H+ (R00939, EC 1.5.1.3). Catalysed by dihydrofolate reductase: zgc:153031, dhfr.

[Further reactions]
- 7,8-Dihydroneopterin 3'-triphosphate => 6-Carboxy-5,6,7,8-tetrahydropterin. 7,8-Dihydroneopterin 3'-triphosphate + H2O <=> 6-Carboxy-5,6,7,8-tetrahydropterin + Acetaldehyde + Triphosphate (R09959, EC 4.1.2.50). Catalysed by 6-pyruvoyltetrahydropterin/6-carboxytetrahydropterin synthase: pts.
- Dihydrofolate <=> Folate. Dihydrofolate + NAD+ <=> Folate + NADH + H+ (R02235, EC 1.5.1.3). Catalysed by dihydrofolate reductase: zgc:153031, dhfr.
- Folate => Tetrahydrofolate. Tetrahydrofolate + 2 NAD+ <=> Folate + 2 NADH + 2 H+ (R00937, EC 1.5.1.3). Catalysed by dihydrofolate reductase: zgc:153031, dhfr.
- Tetrahydrofolate <=> THF-L-glutamate. ATP + Tetrahydrofolate + L-Glutamate <=> ADP + Orthophosphate + THF-L-glutamate (R00942, EC 6.3.2.17). Catalysed by folylpolyglutamate synthase: fpgs.
- Folate => Tetrahydrofolate. Tetrahydrofolate + 2 NADP+ <=> Folate + 2 NADPH + 2 H+ (R00940, EC 1.5.1.3). Catalysed by dihydrofolate reductase: zgc:153031, dhfr.
- Dihydrofolate <=> Folate. Dihydrofolate + NADP+ <=> Folate + NADPH + H+ (R02236, EC 1.5.1.3). Catalysed by dihydrofolate reductase: zgc:153031, dhfr.
- 6-Pyruvoyltetrahydropterin => 6-Lactoyl-5,6,7,8-tetrahydropterin. 6-Lactoyl-5,6,7,8-tetrahydropterin + NADP+ <=> 6-Pyruvoyltetrahydropterin + NADPH + H+ (R04285, EC 1.1.1.184, 1.1.1.21). Catalysed by aldehyde reductase: akr1b1.2 (130200500); carbonyl reductase 1: cbr1 (130206918).
- 6-Lactoyl-5,6,7,8-tetrahydropterin => Tetrahydrobiopterin. Tetrahydrobiopterin + NADP+ <=> 6-Lactoyl-5,6,7,8-tetrahydropterin + NADPH + H+ (R01813, EC 1.1.1.153). Catalysed by sepiapterin reductase: 130204915.
- Tetrahydrobiopterin => 4a-Hydroxytetrahydrobiopterin. L-Phenylalanine + Tetrahydrobiopterin + Oxygen <=> L-Tyrosine + 4a-Hydroxytetrahydrobiopterin (R07211, EC 1.14.16.1). Catalysed by phenylalanine-4-hydroxylase: pah (130200515).
- 4a-Hydroxytetrahydrobiopterin => Dihydrobiopterin. 4a-Hydroxytetrahydrobiopterin <=> Dihydrobiopterin + H2O (R04734, EC 4.2.1.96). Catalysed by 4a-hydroxytetrahydrobiopterin dehydratase: pcbd1 (130207539), 130211307.
- Dihydrobiopterin <=> Tetrahydrobiopterin. Dihydrobiopterin + NADH + H+ <=> Tetrahydrobiopterin + NAD+ (R01793, EC 1.5.1.34). Catalysed by dihydropteridine reductase: qdpra (130209654).
- Tetrahydrobiopterin => 4a-Hydroxytetrahydrobiopterin. L-Tyrosine + Tetrahydrobiopterin + Oxygen <=> 3,4-Dihydroxy-L-phenylalanine + 4a-Hydroxytetrahydrobiopterin (R07212, EC 1.14.16.2). Catalysed by tyrosine 3-monooxygenase: th (130195323), th2 (130200514).
- Tetrahydrobiopterin => 4a-Hydroxytetrahydrobiopterin. L-Tryptophan + Tetrahydrobiopterin + Oxygen <=> 5-Hydroxy-L-tryptophan + 4a-Hydroxytetrahydrobiopterin (R07213, EC 1.14.16.4). Catalysed by tryptophan 5-monooxygenase: 130193164, tph1a (130195624), 130195809.
- Dihydrobiopterin <=> Tetrahydrobiopterin. Dihydrobiopterin + NADPH + H+ <=> Tetrahydrobiopterin + NADP+ (R01794, EC 1.5.1.34). Catalysed by dihydropteridine reductase: qdpra.
- 7,8-Dihydrobiopterin => Tetrahydrobiopterin. Tetrahydrobiopterin + NADP+ <=> 7,8-Dihydrobiopterin + NADPH + H+ (R11765, EC 1.5.1.3). Catalysed by dihydrofolate reductase: zgc:153031, dhfr.
- Sepiapterin => 7,8-Dihydrobiopterin. 7,8-Dihydrobiopterin + NADP+ <=> Sepiapterin + NADPH + H+ (R02975, EC 1.1.1.153, 1.1.1.184). Catalysed by sepiapterin reductase: 130204915; carbonyl reductase 1: cbr1.
- 6-Pyruvoyltetrahydropterin => 6-(1'-Hydroxy-2'-oxopropyl)-tetrahydropterin. 6-(1'-Hydroxy-2'-oxopropyl)-tetrahydropterin + NADP+ <=> 6-Pyruvoyltetrahydropterin + NADPH + H+ (R11763, EC 1.1.1.153). Catalysed by sepiapterin reductase: 130204915.
- 6-(1'-Hydroxy-2'-oxopropyl)-tetrahydropterin => Tetrahydrobiopterin. Tetrahydrobiopterin + NADP+ <=> 6-(1'-Hydroxy-2'-oxopropyl)-tetrahydropterin + NADPH + H+ (R11764, EC 1.1.1.21). Catalysed by aldehyde reductase: akr1b1.2.
- Molybdoenzyme molybdenum cofactor => Thio-molybdenum cofactor. Molybdoenzyme molybdenum cofactor + L-Cysteine + Reduced acceptor + H+ <=> Thio-molybdenum cofactor + L-Alanine + H2O + Acceptor (R11583, EC 2.8.1.9). Catalysed by molybdenum cofactor sulfurtransferase: mocos (130207542).
- THF-polyglutamate <=> THF-polyglutamate. ATP + THF-polyglutamate(n) + L-Glutamate <=> ADP + Orthophosphate + THF-polyglutamate(n+1) (R04241, EC 6.3.2.17). Catalysed by folylpolyglutamate synthase: fpgs.
- THF-polyglutamate => Tetrahydrofolate. THF-polyglutamate + (n-1) H2O <=> Tetrahydrofolate + (n-1) L-Glutamate (R04242, EC 3.4.19.9). Catalysed by gamma-glutamyl hydrolase: gghl (130197256), 130206409, ggh (130206410), zgc:171566 (130207742).

[Modules complete in this genome]
- Tetrahydrobiopterin biosynthesis, GTP => BH4 (M00842)
- Molybdenum cofactor biosynthesis, GTP => molybdenum cofactor (M00880)
